Folate biosynthesis - Desulfomarina profundi
KEGG pathway dbk00790
Organism: Desulfomarina profundi (Prokaryotes > Bacteria > Thermodesulfobacteriota > Desulfomarina)
Derived from the reference map by orthology, which does not show that the pathway is active here.
Only part of this genome's gene assignments is listed here.
Class: Metabolism > Metabolism of cofactors and vitamins

[Tetrahydrofolate biosynthesis, GTP => THF (module M00126, partly present)]
Step 1: GTP => Formamidopyrimidine nucleoside triphosphate. GTP + H2O <=> Formamidopyrimidine nucleoside triphosphate (R00428, EC 3.5.4.16). Catalysed by GTP cyclohydrolase IB: folE2_1 (DGMP_09890), folE2_2 (DGMP_16680).
Step 2: Formamidopyrimidine nucleoside triphosphate => 2,5-Diaminopyrimidine nucleoside triphosphate. Formamidopyrimidine nucleoside triphosphate + H2O <=> 2,5-Diaminopyrimidine nucleoside triphosphate + Formate (R05046, EC 3.5.4.16). Catalysed by GTP cyclohydrolase IB: folE2_1, folE2_2.
Step 3: 2,5-Diaminopyrimidine nucleoside triphosphate <=> 2,5-Diamino-6-(5'-triphosphoryl-3',4'-trihydroxy-2'-oxopentyl)-amino-4-oxopyrimidine (R05048, EC 3.5.4.16). Catalysed by GTP cyclohydrolase IB: folE2_1, folE2_2.
Step 4: 2,5-Diamino-6-(5'-triphosphoryl-3',4'-trihydroxy-2'-oxopentyl)-amino-4-oxopyrimidine => 7,8-Dihydroneopterin 3'-triphosphate. 7,8-Dihydroneopterin 3'-triphosphate + H2O <=> 2,5-Diamino-6-(5'-triphosphoryl-3',4'-trihydroxy-2'-oxopentyl)-amino-4-oxopyrimidine (R04639, EC 3.5.4.16). Catalysed by GTP cyclohydrolase IB: folE2_1, folE2_2.
Step 5: 7,8-Dihydroneopterin 3'-triphosphate => Dihydroneopterin phosphate. Reaction R04638.
Step 6: Dihydroneopterin phosphate => 7,8-Dihydroneopterin. Reaction R04621.
Step 7: 7,8-Dihydroneopterin => 6-(Hydroxymethyl)-7,8-dihydropterin. Reaction R03504.
Step 8: 6-(Hydroxymethyl)-7,8-dihydropterin => 6-Hydroxymethyl-7,8-dihydropterin diphosphate. ATP + 6-(Hydroxymethyl)-7,8-dihydropterin <=> AMP + 6-Hydroxymethyl-7,8-dihydropterin diphosphate (R03503, EC 2.7.6.3). Catalysed by 2-amino-4-hydroxy-6-hydroxymethyldihydropteridine diphosphokinase: DGMP_35800.
Step 9: From the product of step 7: 6-(Hydroxymethyl)-7,8-dihydropterin => Dihydropteroate. 6-(Hydroxymethyl)-7,8-dihydropterin + 4-Aminobenzoate <=> Dihydropteroate + H2O (R03066, EC 2.5.1.15). Catalysed by dihydropteroate synthase: DGMP_25950.
Step 10: From the product of step 8: 6-Hydroxymethyl-7,8-dihydropterin diphosphate => Dihydropteroate. 6-Hydroxymethyl-7,8-dihydropterin diphosphate + 4-Aminobenzoate <=> Diphosphate + Dihydropteroate (R03067, EC 2.5.1.15). Catalysed by dihydropteroate synthase: DGMP_25950.
Step 11: Dihydropteroate => Dihydrofolate. ATP + Dihydropteroate + L-Glutamate <=> ADP + Orthophosphate + Dihydrofolate (R02237, EC 6.3.2.12, 6.3.2.17). Catalysed by dihydrofolate synthase / folylpolyglutamate synthase: folC (DGMP_07410).
Step 12: Dihydrofolate <=> Tetrahydrofolate. Tetrahydrofolate + NAD+ <=> Dihydrofolate + NADH + H+ (R00936, EC 1.5.1.3). Catalysed by dihydrofolate reductase: DGMP_37170. Alternatively: Tetrahydrofolate + NADP+ <=> Dihydrofolate + NADPH + H+ (R00939, EC 1.5.1.3). Catalysed by dihydrofolate reductase: DGMP_37170.

[Further reactions]
GTP => 2,5-Diamino-6-(5-phospho-D-ribosylamino)pyrimidin-4(3H)-one. GTP + 4 H2O <=> Formate + 2,5-Diamino-6-(5-phospho-D-ribosylamino)pyrimidin-4(3H)-one + 2 Orthophosphate (R00425, EC 3.5.4.25). Catalysed by 3,4-dihydroxy 2-butanone 4-phosphate synthase / GTP cyclohydrolase II: ribA (DGMP_04440).
7,8-Dihydroneopterin 3'-triphosphate => 6-Carboxy-5,6,7,8-tetrahydropterin. 7,8-Dihydroneopterin 3'-triphosphate + H2O <=> 6-Carboxy-5,6,7,8-tetrahydropterin + Acetaldehyde + Triphosphate (R09959, EC 4.1.2.50). Catalysed by 6-pyruvoyltetrahydropterin/6-carboxytetrahydropterin synthase: queD (DGMP_15000).
7,8-Dihydroneopterin 3'-triphosphate => 6-Pyruvoyltetrahydropterin. 7,8-Dihydroneopterin 3'-triphosphate <=> 6-Pyruvoyltetrahydropterin + Triphosphate (R04286, EC 4.2.3.12). Catalysed by 6-pyruvoyltetrahydropterin/6-carboxytetrahydropterin synthase: queD.
GTP => (8S)-3',8-Cyclo-7,8-dihydroguanosine 5'-triphosphate. GTP + S-Adenosyl-L-methionine + Reduced acceptor <=> (8S)-3',8-Cyclo-7,8-dihydroguanosine 5'-triphosphate + 5'-Deoxyadenosine + L-Methionine + Acceptor (R09394, EC 4.1.99.22). Catalysed by GTP 3',8-cyclase: moaA (DGMP_14480).
(8S)-3',8-Cyclo-7,8-dihydroguanosine 5'-triphosphate => Precursor Z. (8S)-3',8-Cyclo-7,8-dihydroguanosine 5'-triphosphate + H2O <=> Precursor Z + Diphosphate (R11372, EC 4.6.1.17). Catalysed by cyclic pyranopterin monophosphate synthase: DGMP_16720.
Adenylated molybdopterin => Molybdoenzyme molybdenum cofactor. Adenylated molybdopterin + Molybdate <=> Molybdoenzyme molybdenum cofactor + AMP + H2O (R09735, EC 2.10.1.1). Catalysed by molybdopterin molybdotransferase: moeA1 (DGMP_01370), DGMP_09810, DGMP_09820.
4-(beta-D-Ribofuranosyl)aniline 5'-phosphate + 6-Hydroxymethyl-7,8-dihydropterin diphosphate => N-[(7,8-Dihydropterin-6-yl)methyl]-4-(beta-D-ribofuranosyl)aniline 5'-phosphate. 6-Hydroxymethyl-7,8-dihydropterin diphosphate + 4-(beta-D-Ribofuranosyl)aniline 5'-phosphate <=> N-[(7,8-Dihydropterin-6-yl)methyl]-4-(beta-D-ribofuranosyl)aniline 5'-phosphate + Diphosphate (R10339, EC 2.5.1.105). Catalysed by 7,8-dihydropterin-6-yl-methyl-4-(beta-D-ribofuranosyl)aminobenzene 5'-phosphate synthase: DGMP_30280.
Dihydrofolate <=> Folate. Dihydrofolate + NAD+ <=> Folate + NADH + H+ (R02235, EC 1.5.1.3). Catalysed by dihydrofolate reductase: DGMP_37170.
Folate => Tetrahydrofolate. Tetrahydrofolate + 2 NAD+ <=> Folate + 2 NADH + 2 H+ (R00937, EC 1.5.1.3). Catalysed by dihydrofolate reductase: DGMP_37170.
Tetrahydrofolate <=> THF-L-glutamate. ATP + Tetrahydrofolate + L-Glutamate <=> ADP + Orthophosphate + THF-L-glutamate (R00942, EC 6.3.2.17). Catalysed by dihydrofolate synthase / folylpolyglutamate synthase: folC.
Folate => Tetrahydrofolate. Tetrahydrofolate + 2 NADP+ <=> Folate + 2 NADPH + 2 H+ (R00940, EC 1.5.1.3). Catalysed by dihydrofolate reductase: DGMP_37170.
Dihydrofolate <=> Folate. Dihydrofolate + NADP+ <=> Folate + NADPH + H+ (R02236, EC 1.5.1.3). Catalysed by dihydrofolate reductase: DGMP_37170.
7,8-Dihydrobiopterin => Tetrahydrobiopterin. Tetrahydrobiopterin + NADP+ <=> 7,8-Dihydrobiopterin + NADPH + H+ (R11765, EC 1.5.1.3). Catalysed by dihydrofolate reductase: DGMP_37170.
Chorismate => 4-Amino-4-deoxychorismate. Chorismate + L-Glutamine <=> 4-Amino-4-deoxychorismate + L-Glutamate (R01716, EC 2.6.1.85). Catalysed by para-aminobenzoate synthetase / 4-amino-4-deoxychorismate lyase: DGMP_07240.
4-Amino-4-deoxychorismate => 4-Aminobenzoate. 4-Amino-4-deoxychorismate <=> 4-Aminobenzoate + Pyruvate (R05553, EC 4.1.3.38). Catalysed by para-aminobenzoate synthetase / 4-amino-4-deoxychorismate lyase: DGMP_07240.
THF-polyglutamate <=> THF-polyglutamate. ATP + THF-polyglutamate(n) + L-Glutamate <=> ADP + Orthophosphate + THF-polyglutamate(n+1) (R04241, EC 6.3.2.17). Catalysed by dihydrofolate synthase / folylpolyglutamate synthase: folC.
